S-adenosyl-L-methionine biosynthesis in Flavobacterium beibuense F44-8

Class: Amino-acid biosynthesis. Proteins placed by automatic annotation (unreviewed entries).

Sub-pathway: S-adenosyl-L-methionine from L-methionine
Step 1 of 1: methionine adenosyltransferase (EC 2.5.1.6). Genes: metK (Q763_10485, A0A0A2LMA2)
  L-methionine + ATP + H2O = S-adenosyl-L-methionine + phosphate + diphosphate [RHEA:21080]
